NADH dehydrogenase in Labilithrix luteola DSM 27648

Genome GCF_001263205.1 (Myxococcota); 14 of 15 orthologous groups present.

- NuoB, NADH:ubiquinone oxidoreductase 20 kD subunit (chain B) or related Fe-S oxidoreductase (COG0377; EC 7.1.1.2): AKJ09_RS41825 (WP_146653431.1, 187 aa)
- NuoD, NADH:ubiquinone oxidoreductase 49 kD subunit (chain D) (COG0649; EC 7.1.1.2): AKJ09_RS41815 (WP_146653429.1, 404 aa)
- NuoK, NADH:ubiquinone oxidoreductase subunit 11 or 4L (chain K) (COG0713; EC 7.1.1.2): AKJ09_RS39545 (WP_205633931.1, 101 aa)
- NuoA, NADH:ubiquinone oxidoreductase subunit 3 (chain A) (COG0838; EC 7.1.1.2): AKJ09_RS41830 (WP_240488803.1, 120 aa)
- NuoJ, NADH:ubiquinone oxidoreductase subunit 6 (chain J) (COG0839; EC 7.1.1.2): AKJ09_RS39550 (WP_146653007.1, 205 aa)
- NuoC, NADH:ubiquinone oxidoreductase 27 kD subunit (chain C) (COG0852; EC 7.1.1.2): AKJ09_RS41820 (WP_146653430.1, 197 aa)
- NuoH, NADH:ubiquinone oxidoreductase subunit 1 (chain H) (COG1005; EC 7.1.1.2): AKJ09_RS41770 (WP_146653420.1, 474 aa)
- NuoN, NADH:ubiquinone oxidoreductase subunit 2 (chain N) (COG1007; EC 7.1.1.2): AKJ09_RS39530 (WP_146653005.1, 492 aa)
- NuoM, NADH:ubiquinone oxidoreductase subunit 4 (chain M) (COG1008; EC 7.1.1.2): AKJ09_RS03485 (WP_146645755.1, 711 aa), AKJ09_RS39535 (WP_240488777.1, 660 aa)
- NuoL, Membrane H+-translocase/NADH:ubiquinone oxidoreductase subunit 5 (chain L)/Multisubunit Na+/H+ antiporter, MnhA subunit (COG1009; EC 7.1.1.2): AKJ09_RS01530 (WP_146645390.1, 536 aa), AKJ09_RS39540 (WP_146653006.1, 880 aa)
- NuoG, NADH dehydrogenase/NADH:ubiquinone oxidoreductase 75 kD subunit (chain G) (COG1034; EC 7.1.1.2): AKJ09_RS41775 (WP_146653421.1, 540 aa)
- NuoI, Formate hydrogenlyase subunit 6/NADH:ubiquinone oxidoreductase 23 kD subunit (chain I) (COG1143; EC 7.1.1.2): AKJ09_RS41765 (WP_146653419.1, 219 aa), AKJ09_RS46575 (WP_240488860.1, 700 aa)
- NuoF, NADH:ubiquinone oxidoreductase, NADH-binding 51 kD subunit (chain F) (COG1894; EC 7.1.1.2): AKJ09_RS39555 (WP_146653008.1, 455 aa)
- NuoE, NADH:ubiquinone oxidoreductase 24 kD subunit (chain E) (COG1905; EC 7.1.1.2): AKJ09_RS39560 (WP_146653009.1, 158 aa)
Not found in this genome: NDUFA12 (COG3761)
